Organism: Hydrogenophilus thermoluteolus. Proteins placed by automatic annotation (unreviewed entries).

Sub-pathway: D-alanine from L-alanine
Step 1 of 1: alanine racemase (EC 5.1.1.1). Genes: HPTL_1794 (A0A2Z6E0Q0)
  L-alanine = D-alanine [RHEA:20249]

Pathway: D-alanine biosynthesis (amino-acid biosynthesis) in Hydrogenophilus thermoluteolus.
